A KEGG organism pathway
Organism: Pseudomonas rhodesiae (Prokaryotes > Bacteria > other Gammaproteobacteria > Pseudomonas)
Derived from the reference map by orthology, which does not show that the pathway is active here.

Reactions:
- 5-Fluoromuconolactone => 2-Maleylacetate. 5-Fluoromuconolactone + H2O <=> 2-Maleylacetate + Hydrofluoric acid (R08120, EC 3.1.1.45). Catalysed by carboxymethylenebutenolidase: HRH33_15085.
- 4-Fluoromuconolactone => 2-Maleylacetate. 4-Fluoromuconolactone + H2O <=> 2-Maleylacetate + Hydrofluoric acid (R08121, EC 3.1.1.45). Catalysed by carboxymethylenebutenolidase: HRH33_15085.

The pathway described above: Fluorobenzoate degradation - Pseudomonas rhodesiae
KEGG pathway prx00364
Class: Metabolism > Xenobiotics biodegradation and metabolism
